Organism: Soehngenia longivitae. Proteins placed by automatic annotation (unreviewed entries).

Sub-pathway: L-cysteine from L-serine
Step 1 of 2: serine O-acetyltransferase (EC 2.3.1.30). Genes: cysE (E4100_05395, A0A4Z0D5T9)
  L-serine + acetyl-CoA = O-acetyl-L-serine + CoA [RHEA:24560]
Step 2 of 2: cysteine synthase (EC 2.5.1.47). Genes: cysK (E4100_05390, A0A4Z0D5U4)
  O-acetyl-L-serine + hydrogen sulfide = L-cysteine + acetate [RHEA:14829]

Pathway: L-cysteine biosynthesis (amino-acid biosynthesis) in Soehngenia longivitae.
